Menaquinone biosynthesis in Synchytrium endobioticum

Class: Quinol/quinone metabolism. Proteins placed by automatic annotation (unreviewed entries).

Other members. Genes: SeMB42_g04573 (A0A507DEF9)
